Pathway: Oxidative phosphorylation - Roseomonas marmotae
KEGG pathway rmt00190
Organism: Roseomonas marmotae (Prokaryotes > Bacteria > Alphaproteobacteria > Roseomonas)
The steps and any description are KEGG's general ones. This genome's genes are matched to them by orthology.
Only part of this genome's gene assignments is listed here.
Class: Metabolism > Energy metabolism

[Reactions]
  Succinate + Quinone => Fumarate + Hydroquinone. Quinone + Succinate <=> Hydroquinone + Fumarate (R02164, EC 1.3.5.1). Catalysed by succinate dehydrogenase flavoprotein subunit: IAI58_05625; succinate dehydrogenase iron-sulfur subunit: IAI58_05630; succinate dehydrogenase cytochrome b subunit: sdhC (IAI58_05615); succinate dehydrogenase membrane anchor subunit: sdhD (IAI58_05620).
  Ubiquinone + NADH + H+ => Ubiquinol + NAD+. Ubiquinone + NADH + H+ + 4 H+ <=> Ubiquinol + NAD+ + 4 H+ (R11945, EC 7.1.1.2). Catalysed by NADH-quinone oxidoreductase subunit A: IAI58_05815; NADH-quinone oxidoreductase subunit B: IAI58_05820; NADH-quinone oxidoreductase subunit C: IAI58_05825; NADH-quinone oxidoreductase subunit D: IAI58_05830; NADH-quinone oxidoreductase subunit E: IAI58_05835; NADH-quinone oxidoreductase subunit F: IAI58_03660, nuoF (IAI58_05840); NADH-quinone oxidoreductase subunit G: IAI58_05845; NADH-quinone oxidoreductase subunit H: nuoH (IAI58_05850); NADH-quinone oxidoreductase subunit I: nuoI (IAI58_05855); NADH-quinone oxidoreductase subunit J: IAI58_05860; NADH-quinone oxidoreductase subunit K: nuoK (IAI58_05865); NADH-quinone oxidoreductase subunit L: nuoL (IAI58_05870); NADH-quinone oxidoreductase subunit M: IAI58_05875; NADH-quinone oxidoreductase subunit N: nuoN (IAI58_05880).

[Other genes on the map]
  petA (IAI58_14540): ubiquinol-cytochrome c reductase iron-sulfur subunit [K00411; EC 7.1.1.8]
  IAI58_14530: cytochrome c1 [K00413]
  cydX (IAI58_12600): cytochrome bd-I oxidase subunit CydX [K00424; EC 7.1.1.7]
  IAI58_11350: cytochrome ubiquinol oxidase subunit I [K00425; EC 7.1.1.7]
  IAI58_12590: cytochrome ubiquinol oxidase subunit I [K00425; EC 7.1.1.7]
  cydB (IAI58_11345): cytochrome d ubiquinol oxidase subunit II [K00426; EC 7.1.1.7]
  cydB (IAI58_12595): cytochrome d ubiquinol oxidase subunit II [K00426; EC 7.1.1.7]
  IAI58_01710: RNA degradosome polyphosphate kinase [K00937; EC 2.7.4.1]
  ppa (IAI58_08015): inorganic diphosphatase [K01507; EC 3.6.1.1]
  IAI58_14900: F0F1 ATP synthase subunit B' [K02109]
  IAI58_05710: F0F1 ATP synthase subunit alpha [K02111; EC 7.1.2.2, 7.2.2.1]
  atpD (IAI58_05720): F0F1 ATP synthase subunit beta [K02112; EC 7.1.2.2, 7.2.2.1]
  atpC (IAI58_05725): F-type H+-transporting ATPase subunit epsilon [K02114]
  IAI58_05715: F0F1 ATP synthase subunit gamma [K02115]
  IAI58_14905: F0F1 ATP synthase subunit C [K02128]
  IAI58_00810: protoheme IX farnesyltransferase [K02257; EC 2.5.1.141]
  IAI58_00805: cytochrome c oxidase assembly protein [K02258]
  IAI58_16775: COX15\/CtaA family protein [K02259; EC 1.17.99.9]
  ctaD (IAI58_00815): cytochrome c oxidase subunit I [K02274; EC 7.1.1.9]
  ctaD (IAI58_03260): cytochrome c oxidase subunit I [K02274, K15408; EC 7.1.1.9, 7.1.1.9]
  ctaD (IAI58_19075): cytochrome c oxidase subunit I [K02274; EC 7.1.1.9]
  coxB (IAI58_00820): cytochrome c oxidase subunit II [K02275; EC 7.1.1.9]
  coxB (IAI58_03265): cytochrome c oxidase subunit II [K02275; EC 7.1.1.9]
  coxB (IAI58_19070): cytochrome c oxidase subunit II [K02275; EC 7.1.1.9]
  IAI58_00800: cytochrome c oxidase subunit 3 [K02276; EC 7.1.1.9]
  coxB (IAI58_20935): cytochrome c oxidase subunit II [K02826; EC 7.1.1.5]
  IAI58_13945: NAD(P)\/FAD-dependent oxidoreductase [K03885; EC 1.6.5.9]
  IAI58_19605: cytochrome c family protein [K08738]
  ctaD (IAI58_20940): cytochrome c oxidase subunit I [K15408; EC 7.1.1.9]

[Modules complete in this genome]
  Cytochrome bd ubiquinol oxidase (M00153)
  NADH:quinone oxidoreductase, prokaryotes (M00144)
  Succinate dehydrogenase, prokaryotes (M00149)
  Cytochrome bc1 complex respiratory unit (M00151)
  Cytochrome c oxidase, prokaryotes (M00155)
